Phagosome - Lagenorhynchus albirostris (white-beaked dolphin)
KEGG pathway lalb04145
Organism: Lagenorhynchus albirostris (white-beaked dolphin) (Eukaryotes > Animals > Mammals > Artiodactyla)
Projected from a reference pathway through KEGG orthologs, so not all of it need apply to this organism.
Class: Cellular Processes > Transport and catabolism

Interactions and regulation (reference wiring, genes placed by orthology):
* The complex of EEA1 + RAB5A group (RAB5A, RAB5B, RAB5C, 132519399 [RAB5A]) binds PIK3C3.
* The complex of DYNC1H1 group (DYNC1H1, DYNC2H1, DYNC1I2, DYNC1I1) + RAB7A/RAB7B + RILP binds the complex of TUBA8/132504058 [TUBA] + TUBB1 group (TUBB1, TUBB3, TUBB4A, TUBB4B, TUBB, TUBB2B, TUBB6, 132516937 [TUBB], 132527765 [TUBB]).
* TUBA8/132504058 [TUBA] binds TUBB1 group.

Genes:
* PIK3C3 (132532155): phosphatidylinositol 3-kinase [K00914; EC 2.7.1.137]
* PIKFYVE (132522129): 1-phosphatidylinositol-3-phosphate 5-kinase [K00921; EC 2.7.1.150]
* PIK3CD (132515254): phosphatidylinositol-4,5-bisphosphate 3-kinase catalytic subunit alpha/beta/delta [K00922; EC 2.7.1.153]
* PIK3CB (132520904): phosphatidylinositol-4,5-bisphosphate 3-kinase catalytic subunit alpha/beta/delta [K00922; EC 2.7.1.153]
* PIK3CA (132521007): phosphatidylinositol-4,5-bisphosphate 3-kinase catalytic subunit alpha/beta/delta [K00922; EC 2.7.1.153]
* ALPL (132515146): alkaline phosphatase [K01077; EC 3.1.3.1]
* ALPI (132521604): alkaline phosphatase [K01077; EC 3.1.3.1]
* 132530682: cathepsin G-like isoform X1 [K01319; EC 3.4.21.20]
* 132530695: cathepsin G-like isoform X1 [K01319; EC 3.4.21.20]
* 132517852: leukocyte elastase [K01327; EC 3.4.21.37]
* CTSB (132523916): cathepsin B [K01363; EC 3.4.22.1]
* CTSL (132522975): cathepsin L [K01365; EC 3.4.22.15]
* 132523789: cathepsin L [K01365; EC 3.4.22.15]
* CTSS (132514391): cathepsin S [K01368; EC 3.4.22.27]
* CTSK (132514396): cathepsin K [K01371; EC 3.4.22.38]
* CTSD (132525512): cathepsin D [K01379; EC 3.4.23.5]
* MMP8 (132525369): matrix metalloproteinase-8 (neutrophil collagenase) [K01402; EC 3.4.24.34]
* DNM3 (132510787): dynamin 1/3 [K01528; EC 3.6.5.5]
* DNM1 (132523320): dynamin 1/3 [K01528; EC 3.6.5.5]
* ATP6V1H (132508030): V-type H+-transporting ATPase subunit H [K02144]
* ATP6V1A (132521200): V-type H+-transporting ATPase subunit A [K02145; EC 7.1.2.2]
* ATP6V0D2 (132508081): V-type H+-transporting ATPase subunit d [K02146]
* ATP6V0D1 (132509130): V-type H+-transporting ATPase subunit d [K02146]
* ATP6V1B2 (132523831): V-type H+-transporting ATPase subunit B [K02147]
* ATP6V1B1 (132531315): V-type H+-transporting ATPase subunit B [K02147]
* ATP6V1C1 (132508035): V-type H+-transporting ATPase subunit C [K02148]
* ATP6V1C2 (132531562): V-type H+-transporting ATPase subunit C [K02148]
* 132512572: V-type H+-transporting ATPase subunit D [K02149]
* ATP6V1D (132515052): V-type H+-transporting ATPase subunit D [K02149]
* ATP6V1E1 (132528590): V-type H+-transporting ATPase subunit E [K02150]
* ATP6V1E2 (132531825): V-type H+-transporting ATPase subunit E [K02150]
* ATP6V1F (132524582): V-type H+-transporting ATPase subunit F [K02151]
* ATP6V1G3 (132515651): V-type H+-transporting ATPase subunit G [K02152]
* ATP6V1G1 (132523410): V-type H+-transporting ATPase subunit G [K02152]
* ATP6V1G2 (132527498): V-type H+-transporting ATPase subunit G [K02152]
* 132509944: V-type proton ATPase subunit e 1-like [K02153]
* 132511923: V-type proton ATPase subunit e 1-like [K02153]
* 132518150: V-type proton ATPase subunit e 1-like [K02153]
* 132529208: V-type proton ATPase subunit e 1-like [K02153]
* ATP6V0A1 (132512078): V-type H+-transporting ATPase subunit a [K02154]
* ATP6V0A4 (132524107): V-type H+-transporting ATPase subunit a [K02154]
* TCIRG1 (132525555): V-type H+-transporting ATPase subunit a [K02154]
* ATP6V0A2 (132532354): V-type H+-transporting ATPase subunit a [K02154]
* ATP6V0C (132504671): V-type H+-transporting ATPase 16kDa proteolipid subunit [K02155]
* PIK3R3 (132514819): phosphoinositide-3-kinase regulatory subunit alpha/beta/delta [K02649]
* PIK3R1 (132516864): phosphoinositide-3-kinase regulatory subunit alpha/beta/delta [K02649]
* PIK3R2 (132517475): phosphoinositide-3-kinase regulatory subunit alpha/beta/delta [K02649]
* ATP6V0B (132516234): V-type H+-transporting ATPase 21kDa proteolipid subunit [K03661]
* 132524653: V-type H+-transporting ATPase 21kDa proteolipid subunit [K03661]
* ATP6AP1 (132513595): V-type H+-transporting ATPase S1 subunit [K03662]
* C3 (132518715): complement component 3 [K03990]
* MBL2 (132506926): mannose-binding lectin [K03991]
* 132507161: mannose-binding lectin [K03991]
* CR1 (132515393): complement component (3b/4b) receptor 1 [K04011]
* CD14 (132517124): monocyte differentiation antigen CD14 [K04391]
* RAC1 (132504801): Ras-related C3 botulinum toxin substrate 1 [K04392]
* 132514445: Ras-related C3 botulinum toxin substrate 1 [K04392]
* DCTN1 (132531992): dynactin 1 [K04648]
* THBS3 (132512869): thrombospondin 2/3/4/5 [K04659]
* THBS4 (132516919): thrombospondin 2/3/4/5 [K04659]
* COMP (132518665): thrombospondin 2/3/4/5 [K04659]
* THBS2 (132530368): thrombospondin 2/3/4/5 [K04659]
* CFTR (132524318): cystic fibrosis transmembrane conductance regulator [K05031; EC 5.6.1.6]
* TLR1 (132519904): toll-like receptor 1 [K05398]
* TAP1 (132527219): ATP-binding cassette, subfamily B (MDR/TAP), member 2 [K05653; EC 7.4.2.14]
* TAP2 (132527216): ATP-binding cassette, subfamily B (MDR/TAP), member 3 [K05654; EC 7.4.2.14]
* ACTB (132505602): actin beta/gamma 1 [K05692]
* ACTG1 (132511548): actin beta/gamma 1 [K05692]
* ITGB1 (132526779): integrin beta 1 [K05719]
* SYK (132523000): spleen tyrosine kinase [K05855; EC 2.7.10.2]
* 132505106: integrin alpha M [K06461]
* 132511404: low affinity immunoglobulin gamma Fc receptor III [K06463]
* ITGB2 (132521382): integrin beta 2 [K06464]
* 132511397: low affinity immunoglobulin gamma Fc receptor II-a [K06472]
* ITGA2 (132516809): integrin alpha 2 [K06481]
* ITGA5 (132529468): integrin alpha 5 [K06484]
* ITGAV (132522241): integrin alpha V [K06487]
* ITGB3 (132511544): integrin beta 3 [K06493]
* CD63 (132528756): CD63 antigen [K06497]
* FCAR (132510201): CD89 antigen [K06513]
* LAMP1 (132508947): lysosomal-associated membrane protein 1/2 [K06528]
* LAMP2 (132512892): lysosomal-associated membrane protein 1/2 [K06528]
* MSR1 (132512590): macrophage scavenger receptor 1 [K06558]
* MRC1 (132504385): mannose receptor, C type [K06560]
* MRC2 (132510742): mannose receptor, C type [K06560]
* PLA2R1 (132522353): mannose receptor, C type [K06560]
* CD209 (132518704): C-type lectin domain family 4 member L/M [K06563]
* ITGB5 (132521138): integrin beta 5 [K06588]
* 132517403: H-2 class I histocompatibility antigen, Q10 alpha chain-like isoform X1 [K06751]
* 132505768: protein transport protein Sec61 subunit gamma-like [K07342]
* SEC61G (132524398): protein transport protein Sec61 subunit gamma [K07342]
* 132504058: tubulin alpha-3 chain-like [K07374]
* TUBA8 (132528605): tubulin alpha-8 chain isoform X1 [K07374]
* TUBB1 (132505460): tubulin beta [K07375]
* TUBB3 (132509916): tubulin beta [K07375]
* 132516937: tubulin beta [K07375]
* TUBB4A (132517703): tubulin beta [K07375]
* TUBB4B (132523150): tubulin beta [K07375]
* TUBB (132527523): tubulin beta [K07375]
* TUBB2B (132527762): tubulin beta [K07375]
* 132527765: tubulin beta [K07375]
* TUBB6 (132532173): tubulin beta [K07375]
* RAC2 (132528957): Ras-related C3 botulinum toxin substrate 2 [K07860]
* RAB27A (132521108): Ras-related protein Rab-27A [K07885]
* RAB27B (132532382): Ras-related protein Rab-27B [K07886]
* 132519399: Ras-related protein Rab-5A [K07887]
* RAB5A (132520829): Ras-related protein Rab-5A [K07887]
* RAB5B (132529438): Ras-related protein Rab-5B [K07888]
* RAB5C (132511184): Ras-related protein Rab-5C [K07889]
* RAB7A (132526735): Ras-related protein Rab-7A [K07897; EC 3.6.5.2]
* RAB7B (132509188): Ras-related protein Rab-7B [K07898]
* 132509253: cytochrome b-245, alpha polypeptide [K08009]
* NCF2 (132510094): neutrophil cytosolic factor 2 [K08010]
* NCF1 (132505210): neutrophil cytosolic factor 1 [K08011]
* NCF4 (132529064): neutrophil cytosolic factor 4 [K08012]
* CANX (132517367): calnexin [K08054]
* CALR (132517558): calreticulin [K08057]
* PIK3R4 (132520948): phosphoinositide-3-kinase, regulatory subunit 4 [K08333; EC 2.7.11.1]
* BECN1 (132512038): beclin [K08334]
* BECN2 (132515719): beclin [K08334]
* ATG7 (132526787): ubiquitin-like modifier-activating enzyme ATG7 [K08337]
* ATG5 (132530684): autophagy-related protein 5 [K08339]
* GABARAPL2 (132510216): GABA(A) receptor-associated protein [K08341]
* GABARAP (132511607): GABA(A) receptor-associated protein [K08341]
* GABARAPL1 (132529868): GABA(A) receptor-associated protein [K08341]
* ATG4A (132513478): cysteine protease ATG4 [K08342; EC 3.4.22.-]
* ATG4C (132516152): cysteine protease ATG4 [K08342; EC 3.4.22.-]
* ATG4D (132517628): cysteine protease ATG4 [K08342; EC 3.4.22.-]
* ATG4B (132521948): cysteine protease ATG4 [K08342; EC 3.4.22.-]
* ATG3 (132521212): ubiquitin-like-conjugating enzyme ATG3 [K08343]
* STX7 (132530551): syntaxin 7 [K08488]
* STX18 (132519956): syntaxin 18 [K08492]
* SNAP23 (132519915): synaptosomal-associated protein 23 [K08508]
* VAMP7 (132512931): vesicle-associated membrane protein 7 [K08515]
* 132519260: vesicle-associated membrane protein 7 [K08515]
* SEC22B (132514456): vesicle transport protein SEC22 [K08517]
* OLR1 (132529159): oxidised low-density lipoprotein receptor 1 [K08763]
* SEC61B (132523489): protein transport protein SEC61 subunit beta [K09481]
* 132506971: pulmonary surfactant-associated protein A [K10067]
* SFTPD (132507126): pulmonary surfactant-associated protein D [K10068]
* CLEC7A (132529160): C-type lectin domain family 7 member A [K10074]
* M6PR (132529881): cation-dependent mannose-6-phosphate receptor [K10089]
* 132519720: toll-like receptor 2 [K10159]
* TLR4 (132523403): toll-like receptor 4 [K10160]
* TLR6 (132519903): toll-like receptor 6 [K10169]
* DYNC1H1 (132525636): dynein cytoplasmic 1 heavy chain [K10413]
* DYNC2H1 (132525372): dynein cytoplasmic 2 heavy chain [K10414]
* DYNC1I2 (132522305): dynein cytoplasmic 1 intermediate chain [K10415]
* DYNC1I1 (132524732): dynein cytoplasmic 1 intermediate chain [K10415]
* DYNC2LI1 (132531047): dynein cytoplasmic 2 light intermediate chain [K10417]
* DYNLL1 (132504264): dynein light chain LC8-type [K10418]
* DYNLL2 (132510869): dynein light chain LC8-type [K10418]
* DYNLRB1 (132505775): dynein light chain roadblock-type [K10419]
* DYNLRB2 (132509675): dynein light chain roadblock-type [K10419]
* DYNLT3 (132512989): dynein light chain Tctex-type 1/3 [K10420]
* DYNLT1 (132530693): dynein light chain Tctex-type 1/3 [K10420]
* DCTN2 (132529381): dynactin 2 [K10424]
* DCTN3 (132522965): dynactin 3 [K10425]
* DCTN4 (132517225): dynactin 4 [K10426]
* DCTN5 (132504970): dynactin 5 [K10427]
* DCTN6 (132512714): dynactin 6 [K10428]
* 132527755: dynactin 6 [K10428]
* MAP1LC3A (132505773): microtubule-associated protein 1 light chain [K10435]
* MAP1LC3B (132509339): microtubule-associated protein 1 light chain [K10435]
* MAP1LC3C (132515721): microtubule-associated protein 1 light chain [K10435]
* MPO (132510944): myeloperoxidase [K10789; EC 1.11.2.2]
* SEC61A2 (132526226): protein transport protein SEC61 subunit alpha [K10956]
* SEC61A1 (132526725): protein transport protein SEC61 subunit alpha [K10956]
* ANPEP (132525672): aminopeptidase N [K11140; EC 3.4.11.2]
* HGS (132511158): hepatocyte growth factor-regulated tyrosine kinase substrate [K12182]
* EEA1 (132528990): early endosome antigen 1 [K12478]
* 132511379: low affinity immunoglobulin gamma Fc receptor II-b [K12560]
* NOS1 (132532121): nitric-oxide synthase, brain [K13240; EC 1.14.13.39]
* STX4 (132505280): syntaxin 4 [K13502]
* VAMP2 (132511285): vesicle-associated membrane protein 2 [K13504]
* VAMP3 (132515271): vesicle-associated membrane protein 3 [K13505]
* STX12 (132515050): syntaxin 12/13 [K13813]
* 132531182: syntaxin 12/13 [K13813]
* CORO1A (132504853): coronin-1A [K13882]
* RILP (132511846): Rab-interacting lysosomal protein [K13883]
* MARCO (132521557): macrophage receptor with collagenous structure [K13884]
* SCARB1 (132532082): scavenger receptor class B, member 1 [K13885]
* LYZ (132529120): lysozyme C [K13915; EC 3.2.1.17]
* ACTR1A (132507382): centractin [K16575]
* ACTR1B (132531045): centractin [K16575]
* ACTR10 (132515707): actin-related protein 10 [K16576]
* THBS1 (132519056): thrombospondin 1 [K16857]
* LTF (132527083): lactotransferrin [K17283; EC 3.4.21.-]
* ATG16L1 (132522003): autophagy-related protein 16-1 [K17890]
* RUBCN (132521126): run domain Beclin-1 interacting and cysteine-rich containing protein [K19330]
* RABGEF1 (132504738): Rab5 GDP/GTP exchange factor [K20131]
* OSBPL2 (132504685): oxysterol-binding protein-related protein 1/2 [K20174]
* OSBPL1A (132532201): oxysterol-binding protein-related protein 1/2 [K20174]
* VPS11 (132526369): vacuolar protein sorting-associated protein 11 [K20179]
* VPS16 (132504705): vacuolar protein sorting-associated protein 16 [K20180]
* VPS18 (132519590): vacuolar protein sorting-associated protein 18 [K20181]
* VPS33A (132532358): vacuolar protein sorting-associated protein 33A [K20182]
* VPS39 (132519809): Vam6/Vps39-like protein vacuolar protein sorting-associated protein 39 [K20183]
* VPS41 (132524840): vacuolar protein sorting-associated protein 41 [K20184]
* MON1B (132509578): vacuolar fusion protein MON1 [K20195]
* MON1A (132526998): vacuolar fusion protein MON1 [K20195]
* ATG16L2 (132526103): autophagy-related protein 16-2 [K20868]
* LCN2 (132523325): lipocalin 2 [K21129]
* UVRAG (132526166): UV radiation resistance-associated gene protein [K21249]
* CYBB (132513311): NADPH oxidase 2 [K21421; EC 1.-.-.-]
* HVCN1 (132532272): voltage-gated hydrogen channel 1 [K22644]
* DNM2 (132517622): dynamin 2 [K23484; EC 3.6.5.5]
* AZU1 (132517929): azurocidin [K24665]
* BPI (132505324): bactericidal permeability-increasing protein [K25374]
* TIMD4 (132518543): T-cell immunoglobulin and mucin domain-containing protein 4 [K26936]
* CCZ1 (132505202): vacuolar fusion protein CCZ1, animal type [K27045]
* GAPVD1 (132523360): GTPase-activating protein and VPS9 domain-containing protein 1 [K27566]
